Glycerophospholipid metabolism in Microlunatus phosphovorus NM 1
Subsystem of EMBL GEMs Microlunatus phosphovorus NM 1, a genome-scale metabolic model of Microlunatus phosphovorus NM 1. It holds 69 reactions and 15 genes.
The model file names no subsystems; reactions are grouped by the subsystem or pathway that their identifiers have in BiGG, VMH, KEGG or MetaCyc, so a group may be only a fragment of its pathway.

1. 2-acyl-glycerophospho-ethanolamine acyltransferase (n-C12:0)
   2-Acyl-sn-glycero-3-phosphoethanolamine (n-C12:0) + ATP + Dodecanoate (n-C12:0) -> AMP + Phosphatidylethanolamine (didodecanoyl, n-C12:0) + Diphosphate  (cytosol)
   Genes: WP_013863387.1 or WP_013863726.1

2. 2-acyl-glycerophospho-ethanolamine acyltransferase (n-C14:0)
   2-Acyl-sn-glycero-3-phosphoethanolamine (n-C14:0) + ATP + Tetradecanoate (n-C14:0) -> AMP + Phosphatidylethanolamine (ditetradecanoyl, n-C14:0) + Diphosphate  (cytosol)
   Genes: WP_013863387.1 or WP_013863726.1

3. 2-acyl-glycerophospho-ethanolamine acyltransferase (n-C14:1)
   2-Acyl-sn-glycero-3-phosphoethanolamine (n-C14:1) + ATP + Tetradecenoate (n-C14:1) -> AMP + Phosphatidylethanolamine (ditetradec-7-enoyl, n-C14:1) + Diphosphate  (cytosol)
   Genes: WP_013863387.1 or WP_013863726.1

4. 2-acyl-glycerophospho-ethanolamine acyltransferase (n-C16:0), EC 2.3.1.40
   2-Acyl-sn-glycero-3-phosphoethanolamine (n-C16:0) + ATP + Hexadecanoate (n-C16:0) -> AMP + Phosphatidylethanolamine (dihexadecanoyl, n-C16:0) + Diphosphate  (cytosol)
   Genes: WP_013863387.1 or WP_013863726.1

5. 2-acyl-glycerophospho-ethanolamine acyltransferase (n-C16:1)
   2-Acyl-sn-glycero-3-phosphoethanolamine (n-C16:1) + ATP + Hexadecenoate (n-C16:1) -> AMP + Phosphatidylethanolamine (dihexadec-9enoyl, n-C16:1) + Diphosphate  (cytosol)
   Genes: WP_013863387.1 or WP_013863726.1

6. 2-acyl-glycerophospho-glycerol acyltransferase (n-C12:0)
   2-Acyl-sn-glycero-3-phosphoglycerol (n-C12:0) + ATP + Dodecanoate (n-C12:0) -> AMP + Phosphatidylglycerol (didodecanoyl, n-C12:0) + Diphosphate  (cytosol)
   Genes: WP_013863387.1 or WP_013863726.1

7. 2-acyl-glycerophospho-glycerol acyltransferase (n-C14:0)
   2-Acyl-sn-glycero-3-phosphoglycerol (n-C14:0) + ATP + Tetradecanoate (n-C14:0) -> AMP + Phosphatidylglycerol (ditetradecanoyl, n-C14:0) + Diphosphate  (cytosol)
   Genes: WP_013863387.1 or WP_013863726.1

8. 2-acyl-glycerophospho-glycerol acyltransferase (n-C14:1)
   2-Acyl-sn-glycero-3-phosphoglycerol (n-C14:1) + ATP + Tetradecenoate (n-C14:1) -> AMP + Phosphatidylglycerol (ditetradec-7-enoyl, n-C14:1) + Diphosphate  (cytosol)
   Genes: WP_013863387.1 or WP_013863726.1

9. 2-acyl-glycerophospho-glycerol acyltransferase (n-C16:0)
   2-Acyl-sn-glycero-3-phosphoglycerol (n-C16:0) + ATP + Hexadecanoate (n-C16:0) -> AMP + Phosphatidylglycerol (dihexadecanoyl, n-C16:0) + Diphosphate  (cytosol)
   Genes: WP_013863387.1 or WP_013863726.1

10. Diacylglycerol kinase (n-C16:0), EC 2.7.1.107
   1,2-Diacyl-sn-glycerol (dihexadecanoyl, n-C16:0) + ATP -> ADP + H+ + 1,2-dihexadecanoyl-sn-glycerol 3-phosphate  (cytosol)

11. CDP-diacylglycerol synthetase (n-C16:0), EC 2.7.7.41
   CTP + H+ + 1,2-dihexadecanoyl-sn-glycerol 3-phosphate -> CDP-1,2-dihexadecanoylglycerol + Diphosphate  (cytosol)
   Genes: WP_013862402.1

12. Phosphatidylglycerol synthase (n-C16:0), EC 2.7.8.5
   CDP-1,2-dihexadecanoylglycerol + Glycerol 3-phosphate -> CMP + H+ + Phosphatidylglycerophosphate (dihexadecanoyl, n-C16:0)  (cytosol)
   Genes: WP_013862994.1 or WP_013863262.1

13. Diacylglycerol kinase (n-C16:1)
   1,2-Diacyl-sn-glycerol (dihexadec-9-enoyl, n-C16:1) + ATP -> ADP + H+ + 1,2-dihexadec-9-enoyl-sn-glycerol 3-phosphate  (cytosol)

14. CDP-diacylglycerol synthetase (n-C16:1), EC 2.7.7.41
   CTP + H+ + 1,2-dihexadec-9-enoyl-sn-glycerol 3-phosphate -> CDP-1,2-dihexadec-9-enoylglycerol + Diphosphate  (cytosol)

15. Phosphatidylglycerol synthase (n-C16:1), EC 2.7.8.5
   CDP-1,2-dihexadec-9-enoylglycerol + Glycerol 3-phosphate -> CMP + H+ + Phosphatidylglycerophosphate (dihexadec-9-enoyl, n-C16:1)  (cytosol)

16. Phosphatidylglycerol phosphate phosphatase (n-C16:1), EC 3.1.3.27
   H2O + Phosphatidylglycerophosphate (dihexadec-9-enoyl, n-C16:1) -> Phosphatidylglycerol (dihexadec-9-enoyl, n-C16:1) + Phosphate  (cytosol)

17. Diacylglycerol kinase (n-C18:0)
   1,2-Diacyl-sn-glycerol (dioctadecanoyl, n-C18:0) + ATP -> ADP + H+ + 1,2-dioctadecanoyl-sn-glycerol 3-phosphate  (cytosol)

18. CDP-diacylglycerol synthetase (n-C18:0), EC 2.7.7.41
   CTP + H+ + 1,2-dioctadecanoyl-sn-glycerol 3-phosphate -> CDP-1,2-dioctadecanoylglycerol + Diphosphate  (cytosol)

19. Phosphatidylglycerol synthase (n-C18:0), EC 2.7.8.5
   CDP-1,2-dioctadecanoylglycerol + Glycerol 3-phosphate -> CMP + H+ + Phosphatidylglycerophosphate (dioctadecanoyl, n-C18:0)  (cytosol)

20. Phosphatidylglycerol phosphate phosphatase (n-C18:0), EC 3.1.3.27
   H2O + Phosphatidylglycerophosphate (dioctadecanoyl, n-C18:0) -> Phosphatidylglycerol (dioctadecanoyl, n-C18:0) + Phosphate  (cytosol)

21. Diacylglycerol kinase (n-C18:1)
   1,2-Diacyl-sn-glycerol (dioctadec-11-enoyl, n-C18:1) + ATP -> ADP + H+ + 1,2-dioctadec-11-enoyl-sn-glycerol 3-phosphate  (cytosol)

22. CDP-diacylglycerol synthetase (n-C18:1), EC 2.7.7.41
   CTP + H+ + 1,2-dioctadec-11-enoyl-sn-glycerol 3-phosphate -> CDP-1,2-dioctadec-11-enoylglycerol + Diphosphate  (cytosol)

23. Phosphatidylglycerol synthase (n-C18:1), EC 2.7.8.5
   CDP-1,2-dioctadec-11-enoylglycerol + Glycerol 3-phosphate -> CMP + H+ + Phosphatidylglycerophosphate (dioctadec-11-enoyl, n-C18:1)  (cytosol)

24. Glycerophosphodiester phosphodiesterase (Glycerophosphoethanolamine), EC 3.1.4.46
   Sn-Glycero-3-phosphoethanolamine + H2O -> Ethanolamine + Glycerol 3-phosphate + H+  (cytosol)
   Genes: WP_013863431.1 or WP_041790581.1

25. Glycerol-3-phosphate acyltransferase (C16:0), EC 2.3.1.15
   Glycerol 3-phosphate + Palmitoyl-ACP (n-C16:0ACP) -> 1-hexadecanoyl-sn-glycerol 3-phosphate + Acyl carrier protein  (cytosol)

26. 1-hexadecanoyl-sn-glycerol 3-phosphate O-acyltransferase (n-C16:0), EC 2.3.1.51
   1-hexadecanoyl-sn-glycerol 3-phosphate + Palmitoyl-ACP (n-C16:0ACP) -> Acyl carrier protein + 1,2-dihexadecanoyl-sn-glycerol 3-phosphate  (cytosol)
   Genes: WP_013863728.1 or WP_013865644.1 or WP_041793098.1

27. Glycerol-3-phosphate acyltransferase (C18:0), EC 2.3.1.15
   Glycerol 3-phosphate + Octadecanoyl-ACP (n-C18:0ACP) -> 1-octadecanoyl-sn-glycerol 3-phosphate + Acyl carrier protein  (cytosol)

28. 1-octadecanoyl-sn-glycerol 3-phosphate O-acyltransferase (n-C18:0), EC 2.3.1.51
   1-octadecanoyl-sn-glycerol 3-phosphate + Octadecanoyl-ACP (n-C18:0ACP) -> Acyl carrier protein + 1,2-dioctadecanoyl-sn-glycerol 3-phosphate  (cytosol)
   Genes: WP_013865644.1

29. Glycerol-3-phosphate acyltransferase (C18:1), EC 2.3.1.15
   Glycerol 3-phosphate + Cis-octadec-11-enoyl-[acyl-carrier protein] (n-C18:1) -> 1-octadec-11-enoyl-sn-glycerol 3-phosphate + Acyl carrier protein  (cytosol)

30. 1-octadec-7-enoyl-sn-glycerol 3-phosphate O-acyltransferase (n-C18:1), EC 2.3.1.51
   1-octadec-11-enoyl-sn-glycerol 3-phosphate + Cis-octadec-11-enoyl-[acyl-carrier protein] (n-C18:1) -> Acyl carrier protein + 1,2-dioctadec-11-enoyl-sn-glycerol 3-phosphate  (cytosol)
   Genes: WP_013865644.1

31. Glycerol-3-phosphate dehydrogenase (NAD), EC 1.1.1.94
   Glycerol 3-phosphate + NAD+ <-> Dihydroxyacetone phosphate + H+ + NADH  (cytosol)
   Genes: WP_013861025.1 or WP_013862977.1 or WP_013864952.1

32. Lysophospholipase L2 (2-acylglycerophosphotidate, n-C18:0), EC 3.1.1.5
   2-octadecanoyl-sn-glycerol 3-phosphate + H2O -> Glycerol 3-phosphate + 2 H+ + Octadecanoate (n-C18:0)  (cytosol)

33. 2-acyl-glycerophospho-ethanolamine acyltransferase (n-C18:0), EC 2.3.1.40
   2-Acyl-sn-glycero-3-phosphoethanolamine (n-C18:0) + ATP + Octadecanoate (n-C18:0) -> AMP + Phosphatidylethanolamine (dioctadecanoyl, n-C18:0) + Diphosphate  (cytosol)
   Genes: WP_013863387.1 or WP_013863726.1

34. 2-acyl-glycerophospho-glycerol acyltransferase (n-C18:0)
   2-Acyl-sn-glycero-3-phosphoglycerol (n-C18:0) + ATP + Octadecanoate (n-C18:0) -> AMP + Phosphatidylglycerol (dioctadecanoyl, n-C18:0) + Diphosphate  (cytosol)
   Genes: WP_013863387.1 or WP_013863726.1

35. Lysophospholipase L2 (2-acylglycerophosphotidate, n-C18:1)
   2-octadec-11-enoyl-sn-glycerol 3-phosphate + H2O -> Glycerol 3-phosphate + 2 H+ + Octadecenoate (n-C18:1)  (cytosol)

36. 2-acyl-glycerophospho-ethanolamine acyltransferase (n-C18:1)
   2-Acyl-sn-glycero-3-phosphoethanolamine (n-C18:1) + ATP + Octadecenoate (n-C18:1) -> AMP + Phosphatidylethanolamine (dioctadec-11-enoyl, n-C18:1) + Diphosphate  (cytosol)
   Genes: WP_013863387.1 or WP_013863726.1

37. 2-acyl-glycerophospho-glycerol acyltransferase (n-C18:1)
   2-Acyl-sn-glycero-3-phosphoglycerol (n-C18:1) + ATP + Octadecenoate (n-C18:1) -> AMP + Phosphatidylglycerol (dioctadec-11-enoyl, n-C18:1) + Diphosphate  (cytosol)
   Genes: WP_013863387.1 or WP_013863726.1

38. Phosphatidylglycerol phosphate phosphatase (periplasm, n-C16:0), EC 3.1.3.27
   H2O + Phosphatidylglycerophosphate (dihexadecanoyl, n-C16:0) -> Phosphatidylglycerol (dihexadecanoyl, n-C16:0) + Phosphate  (periplasm)

39. Cardiolipin synthase (periplasmic, n-C16:0)
   2 Phosphatidylglycerol (dihexadecanoyl, n-C16:0) <-> Cardiolipin (tetrahexadecanoyl, n-C16:0) + Glycerol  (periplasm)
   Genes: WP_013862142.1 or WP_013864277.1

40. Cardiolipin hydrolase (periplasm, n-C16:0)
   Cardiolipin (tetrahexadecanoyl, n-C16:0) + H2O -> H+ + 1,2-dihexadecanoyl-sn-glycerol 3-phosphate + Phosphatidylglycerol (dihexadecanoyl, n-C16:0)  (periplasm)

41. Phosphatidate phosphatase (periplasmic, n-C16:0), EC 3.1.3.4
   H2O + 1,2-dihexadecanoyl-sn-glycerol 3-phosphate -> 1,2-Diacyl-sn-glycerol (dihexadecanoyl, n-C16:0) + Phosphate  (periplasm)

42. Phospholipase A2 (phosphatidate, n-C16:0) (periplasm), EC 3.1.1.4
   H2O + 1,2-dihexadecanoyl-sn-glycerol 3-phosphate -> 1-hexadecanoyl-sn-glycerol 3-phosphate + H+ + Hexadecanoate (n-C16:0)  (periplasm)

43. Lysophospholipase L1 (2-acylglycerophosphotidate, n-C16:0) (periplasm), EC 3.1.1.5
   1-hexadecanoyl-sn-glycerol 3-phosphate + H2O -> Glycerol 3-phosphate + H+ + Hexadecanoate (n-C16:0)  (periplasm)

44. Phospholipase A1 (phosphatidylglycerol, n-C16:0) (periplasm)
   H2O + Phosphatidylglycerol (dihexadecanoyl, n-C16:0) -> 2-Acyl-sn-glycero-3-phosphoglycerol (n-C16:0) + H+ + Hexadecanoate (n-C16:0)  (periplasm)

45. Cardiolipin synthase (periplasmic, n-C16:1)
   2 Phosphatidylglycerol (dihexadec-9-enoyl, n-C16:1) <-> Cardiolipin (tetrahexadec-9-enoyl, n-C16:1) + Glycerol  (periplasm)
   Genes: WP_013862142.1 or WP_013864277.1

46. Cardiolipin hydrolase (periplasm, n-C16:1)
   Cardiolipin (tetrahexadec-9-enoyl, n-C16:1) + H2O -> H+ + 1,2-dihexadec-9-enoyl-sn-glycerol 3-phosphate + Phosphatidylglycerol (dihexadec-9-enoyl, n-C16:1)  (periplasm)

47. Phosphatidate phosphatase (periplasmic, n-C16:1)
   H2O + 1,2-dihexadec-9-enoyl-sn-glycerol 3-phosphate -> 1,2-Diacyl-sn-glycerol (dihexadec-9-enoyl, n-C16:1) + Phosphate  (periplasm)

48. Cardiolipin synthase (periplasmic, n-C18:0)
   2 Phosphatidylglycerol (dioctadecanoyl, n-C18:0) <-> Cardiolipin (tetraoctadecanoyl, n-C18:0) + Glycerol  (periplasm)
   Genes: WP_013862142.1 or WP_013864277.1

49. Cardiolipin hydrolase (periplasm, n-C18:0)
   Cardiolipin (tetraoctadecanoyl, n-C18:0) + H2O -> H+ + 1,2-dioctadecanoyl-sn-glycerol 3-phosphate + Phosphatidylglycerol (dioctadecanoyl, n-C18:0)  (periplasm)

50. Phosphatidate phosphatase (periplasmic, n-C18:0)
   H2O + 1,2-dioctadecanoyl-sn-glycerol 3-phosphate -> 1,2-Diacyl-sn-glycerol (dioctadecanoyl, n-C18:0) + Phosphate  (periplasm)

51. Phospholipase A1 (phosphatidate, n-C18:0) (periplasm), EC 3.1.1.32
   H2O + 1,2-dioctadecanoyl-sn-glycerol 3-phosphate -> 2-octadecanoyl-sn-glycerol 3-phosphate + Octadecanoate (n-C18:0)  (periplasm)

52. Phospholipase A1 (phosphatidylglycerol, n-C18:0) (periplasm)
   H2O + Phosphatidylglycerol (dioctadecanoyl, n-C18:0) -> 2-Acyl-sn-glycero-3-phosphoglycerol (n-C18:0) + H+ + Octadecanoate (n-C18:0)  (periplasm)

53. Cardiolipin synthase (periplasmic, n-C18:1)
   2 Phosphatidylglycerol (dioctadec-11-enoyl, n-C18:1) <-> Cardiolipin (tetraoctadec-11-enoyl, n-C18:1) + Glycerol  (periplasm)
   Genes: WP_013862142.1 or WP_013864277.1

54. Cardiolipin hydrolase (periplasm, n-C18:1)
   Cardiolipin (tetraoctadec-11-enoyl, n-C18:1) + H2O -> H+ + 1,2-dioctadec-11-enoyl-sn-glycerol 3-phosphate + Phosphatidylglycerol (dioctadec-11-enoyl, n-C18:1)  (periplasm)

55. Phosphatidate phosphatase (periplasmic, n-C18:1)
   H2O + 1,2-dioctadec-11-enoyl-sn-glycerol 3-phosphate -> 1,2-Diacyl-sn-glycerol (dioctadec-11-enoyl, n-C18:1) + Phosphate  (periplasm)

56. Phospholipase A1 (phosphatidate, n-C18:1) (periplasm)
   H2O + 1,2-dioctadec-11-enoyl-sn-glycerol 3-phosphate -> 2-octadec-11-enoyl-sn-glycerol 3-phosphate + Octadecenoate (n-C18:1)  (periplasm)

57. Phospholipase A1 (phosphatidylglycerol, n-C18:1) (periplasm)
   H2O + Phosphatidylglycerol (dioctadec-11-enoyl, n-C18:1) -> 2-Acyl-sn-glycero-3-phosphoglycerol (n-C18:1) + H+ + Octadecenoate (n-C18:1)  (periplasm)

58. Phosphatidylglycerol phosphate phosphatase (periplasm, n-C18:1), EC 3.1.3.27
   H2O + Phosphatidylglycerophosphate (dioctadec-11-enoyl, n-C18:1) -> Phosphatidylglycerol (dioctadec-11-enoyl, n-C18:1) + Phosphate  (periplasm)

59. Phospholipase A1 (phosphatidylethanolamine, n-C12:0) (periplasm)
   H2O + Phosphatidylethanolamine (didodecanoyl, n-C12:0) -> 2-Acyl-sn-glycero-3-phosphoethanolamine (n-C12:0) + Dodecanoate (n-C12:0) + H+  (periplasm)

60. Phospholipase A1 (phosphatidylethanolamine, n-C14:0) (periplasm)
   H2O + Phosphatidylethanolamine (ditetradecanoyl, n-C14:0) -> 2-Acyl-sn-glycero-3-phosphoethanolamine (n-C14:0) + H+ + Tetradecanoate (n-C14:0)  (periplasm)

61. Phospholipase A1 (phosphatidylethanolamine, n-C14:1) (periplasm)
   H2O + Phosphatidylethanolamine (ditetradec-7-enoyl, n-C14:1) -> 2-Acyl-sn-glycero-3-phosphoethanolamine (n-C14:1) + H+ + Tetradecenoate (n-C14:1)  (periplasm)

62. Phospholipase A1 (phosphatidylethanolamine, n-C16:0) (periplasm), EC 3.1.1.32
   H2O + Phosphatidylethanolamine (dihexadecanoyl, n-C16:0) -> 2-Acyl-sn-glycero-3-phosphoethanolamine (n-C16:0) + H+ + Hexadecanoate (n-C16:0)  (periplasm)

63. Phospholipase A1 (phosphatidylethanolamine, n-C16:1) (periplasm)
   H2O + Phosphatidylethanolamine (dihexadec-9enoyl, n-C16:1) -> 2-Acyl-sn-glycero-3-phosphoethanolamine (n-C16:1) + H+ + Hexadecenoate (n-C16:1)  (periplasm)

64. Phospholipase A1 (phosphatidylethanolamine, n-C18:0) (periplasm), EC 3.1.1.32
   H2O + Phosphatidylethanolamine (dioctadecanoyl, n-C18:0) -> 2-Acyl-sn-glycero-3-phosphoethanolamine (n-C18:0) + H+ + Octadecanoate (n-C18:0)  (periplasm)

65. Phospholipase A1 (phosphatidylethanolamine, n-C18:1) (periplasm)
   H2O + Phosphatidylethanolamine (dioctadec-11-enoyl, n-C18:1) -> 2-Acyl-sn-glycero-3-phosphoethanolamine (n-C18:1) + H+ + Octadecenoate (n-C18:1)  (periplasm)

66. Phospholipase A1 (phosphatidylglycerol, n-C12:0) (periplasm)
   H2O + Phosphatidylglycerol (didodecanoyl, n-C12:0) -> 2-Acyl-sn-glycero-3-phosphoglycerol (n-C12:0) + Dodecanoate (n-C12:0) + H+  (periplasm)

67. Phospholipase A1 (phosphatidylglycerol, n-C14:0) (periplasm)
   H2O + Phosphatidylglycerol (ditetradecanoyl, n-C14:0) -> 2-Acyl-sn-glycero-3-phosphoglycerol (n-C14:0) + H+ + Tetradecanoate (n-C14:0)  (periplasm)

68. Phospholipase A1 (phosphatidylglycerol, n-C14:1) (periplasm)
   H2O + Phosphatidylglycerol (ditetradec-7-enoyl, n-C14:1) -> 2-Acyl-sn-glycero-3-phosphoglycerol (n-C14:1) + H+ + Tetradecenoate (n-C14:1)  (periplasm)

69. Sulfite reductase
   5 H+ + 3 NADH + Sulfite -> 3 H2O + Hydrogen sulfide + 3 NAD+  (cytosol)